DNA replication in Bacillus salacetis

Class: Genetic information processing. Proteins placed by automatic annotation (unreviewed entries).

Member: ribonucleoside-diphosphate reductase (EC 1.17.4.1). Genes: D3H55_20145 (A0A3A1QRY5), D3H55_20140 (A0A3A1QUJ0)
  a 2'-deoxyribonucleoside 5'-diphosphate + [thioredoxin]-disulfide + H2O = a ribonucleoside 5'-diphosphate + [thioredoxin]-dithiol [RHEA:23252]
